IMP biosynthesis via de novo pathway in Paucimonas lemoignei

Class: Purine metabolism. Proteins placed by automatic annotation (unreviewed entries).

Sub-pathway: IMP from 5-formamido-1-(5-phospho-D-ribosyl)imidazole-4-carboxamide
Step 1 of 1: IMP cyclohydrolase (EC 3.5.4.10); phosphoribosylaminoimidazolecarboxamide formyltransferase (EC 2.1.2.3). Genes: purH (EDC30_11653, A0A4V6NXX2)
  IMP + H2O = 5-formamido-1-(5-phospho-D-ribosyl)imidazole-4-carboxamide [RHEA:18445]
  (6R)-10-formyltetrahydrofolate + 5-amino-1-(5-phospho-beta-D-ribosyl)imidazole-4-carboxamide = 5-formamido-1-(5-phospho-D-ribosyl)imidazole-4-carboxamide + (6S)-5,6,7,8-tetrahydrofolate [RHEA:22192]

Sub-pathway: N(1)-(5-phospho-D-ribosyl)glycinamide from 5-phospho-alpha-D-ribose 1-diphosphate
Step 1 of 2: amidophosphoribosyltransferase (EC 2.4.2.14). Genes: purF (EDC30_101568, A0A4R3I423)
  5-phospho-beta-D-ribosylamine + L-glutamate + diphosphate = 5-phospho-alpha-D-ribose 1-diphosphate + L-glutamine + H2O [RHEA:14905]
Step 2 of 2: phosphoribosylamine--glycine ligase (EC 6.3.4.13). Genes: purD (EDC30_102142, A0A4R3HZS2)
  5-phospho-beta-D-ribosylamine + glycine + ATP = N(1)-(5-phospho-beta-D-ribosyl)glycinamide + ADP + phosphate + H(+) [RHEA:17453]

Sub-pathway: N(2)-formyl-N(1)-(5-phospho-D-ribosyl)glycinamide from N(1)-(5-phospho-D-ribosyl)glycinamide (10-formyl THF route)
Step 1 of 1: phosphoribosylglycinamide formyltransferase 1 (EC 2.1.2.2). Genes: purN (EDC30_102363, A0A4R3I0C7)
  N(1)-(5-phospho-beta-D-ribosyl)glycinamide + (6R)-10-formyltetrahydrofolate = N(2)-formyl-N(1)-(5-phospho-beta-D-ribosyl)glycinamide + (6S)-5,6,7,8-tetrahydrofolate + H(+) [RHEA:15053]

Sub-pathway: N(2)-formyl-N(1)-(5-phospho-D-ribosyl)glycinamide from N(1)-(5-phospho-D-ribosyl)glycinamide (formate route)
Step 1 of 1: phosphoribosylglycinamide formyltransferase 2 (EC 6.3.1.21). Genes: purT (EDC30_101455, A0A4R3I642)
  N(1)-(5-phospho-beta-D-ribosyl)glycinamide + formate + ATP = N(2)-formyl-N(1)-(5-phospho-beta-D-ribosyl)glycinamide + ADP + phosphate + H(+) [RHEA:24829]

Sub-pathway: 5-amino-1-(5-phospho-D-ribosyl)imidazole from N(2)-formyl-N(1)-(5-phospho-D-ribosyl)glycinamide
Step 1 of 2: phosphoribosylformylglycinamidine synthase (EC 6.3.5.3). Genes: purL (EDC30_101197, A0A4R3I144)
  N(2)-formyl-N(1)-(5-phospho-beta-D-ribosyl)glycinamide + L-glutamine + ATP + H2O = 2-formamido-N(1)-(5-O-phospho-beta-D-ribosyl)acetamidine + L-glutamate + ADP + phosphate + H(+) [RHEA:17129]
Step 2 of 2: phosphoribosylformylglycinamidine cyclo-ligase (EC 6.3.3.1). Genes: purM (EDC30_10514, A0A4R3HX90)
  2-formamido-N(1)-(5-O-phospho-beta-D-ribosyl)acetamidine + ATP = 5-amino-1-(5-phospho-beta-D-ribosyl)imidazole + ADP + phosphate + H(+) [RHEA:23032]

Sub-pathway: 5-amino-1-(5-phospho-D-ribosyl)imidazole-4-carboxylate from 5-amino-1-(5-phospho-D-ribosyl)imidazole (N5-CAIR route)
Step 1 of 2: 5-(carboxyamino)imidazole ribonucleotide synthase (EC 6.3.4.18). Genes: purK (EDC30_10716, A0A4R3HXN7)
  5-amino-1-(5-phospho-beta-D-ribosyl)imidazole + hydrogencarbonate + ATP = 5-carboxyamino-1-(5-phospho-D-ribosyl)imidazole + ADP + phosphate + 2 H(+) [RHEA:19317]
Step 2 of 2: 5-(carboxyamino)imidazole ribonucleotide mutase (EC 5.4.99.18). Genes: purE (EDC30_10715, A0A4R3HT97)
  5-carboxyamino-1-(5-phospho-D-ribosyl)imidazole + H(+) = 5-amino-1-(5-phospho-D-ribosyl)imidazole-4-carboxylate [RHEA:13193]

Sub-pathway: 5-amino-1-(5-phospho-D-ribosyl)imidazole-4-carboxamide from 5-amino-1-(5-phospho-D-ribosyl)imidazole-4-carboxylate
Step 1 of 2: phosphoribosylaminoimidazolesuccinocarboxamide synthase (EC 6.3.2.6). Genes: purC (EDC30_10714, A0A4R3HST6)
  5-amino-1-(5-phospho-D-ribosyl)imidazole-4-carboxylate + L-aspartate + ATP = (2S)-2-[5-amino-1-(5-phospho-beta-D-ribosyl)imidazole-4-carboxamido]succinate + ADP + phosphate + 2 H(+) [RHEA:22628]
Step 2 of 2: adenylosuccinate lyase (EC 4.3.2.2). Genes: EDC30_10228 (A0A4R3I008)
  N(6)-(1,2-dicarboxyethyl)-AMP = fumarate + AMP [RHEA:16853]
  (2S)-2-[5-amino-1-(5-phospho-beta-D-ribosyl)imidazole-4-carboxamido]succinate = 5-amino-1-(5-phospho-beta-D-ribosyl)imidazole-4-carboxamide + fumarate [RHEA:23920]

Sub-pathway: formate from 10-formyl-5,6,7,8-tetrahydrofolate
Step 1 of 1: formyltetrahydrofolate deformylase (EC 3.5.1.10). Genes: purU (EDC30_11444, A0A4R3HQ00)
  (6R)-10-formyltetrahydrofolate + H2O = (6S)-5,6,7,8-tetrahydrofolate + formate + H(+) [RHEA:19833]
